One subsystem of EMBL GEMs Brackiella oedipodis DSM 13743, a genome-scale metabolic model of Brackiella oedipodis DSM 13743: 66 reactions and 2 genes.
The model file names no subsystems; reactions are grouped by the subsystem or pathway that their identifiers have in BiGG, VMH, KEGG or MetaCyc, so a group may be only a fragment of its pathway.

1. Acetoacetate transport via diffusion (extracellular to periplasm)
   Acetoacetate [extracellular space] <=> Acetoacetate [periplasm]

2. Acetate transport via diffusion (extracellular to periplasm)
   Acetate [extracellular space] <=> Acetate [periplasm]
   Genes: WP_051532315.1

3. Adenine transport via diffusion (extracellular to periplasm)
   Adenine [extracellular space] <=> Adenine [periplasm]

4. Agmatine transport via diffusion (extracellular to periplasm)
   Agmatine [extracellular space] <=> Agmatine [periplasm]

5. Alpha-ketoglutarate transport via diffusion (extracellular to periplasm)
   2-Oxoglutarate [extracellular space] <=> 2-Oxoglutarate [periplasm]

6. L-arginine transport via diffusion (extracellular to periplasm)
   L-Arginine [extracellular space] <=> L-Arginine [periplasm]

7. L-asparagine transport via diffusion (extracellular to periplasm)
   L-Asparagine [extracellular space] <=> L-Asparagine [periplasm]

8. Arsenite transport via diffusion (extracellular to periplasm)
   Arsenite [extracellular space] <=> Arsenite [periplasm]

9. L-aspartate transport via diffusion (extracellular to periplasm)
   L-Aspartate [extracellular space] <=> L-Aspartate [periplasm]

10. Butyrate transport via diffusion (extracellular to periplasm)
   Butyrate (n-C4:0) [extracellular space] <=> Butyrate (n-C4:0) [periplasm]
   Genes: WP_051532315.1

11. Calcium (Ca+2) transport via diffusion (extracellular to periplasm), EC 3.6.3.8
   Calcium [extracellular space] <=> Calcium [periplasm]
   Genes: WP_051532315.1

12. Choline transport via diffusion (extracellular to periplasm)
   Choline [extracellular space] <=> Choline [periplasm]

13. Chloride (Cl-1) transport via diffusion (extracellular to periplasm)
   Chloride [extracellular space] <=> Chloride [periplasm]
   Genes: WP_051532315.1

14. CO2 transport via diffusion (extracellular to periplasm)
   CO2 [extracellular space] <=> CO2 [periplasm]
   Genes: WP_051532315.1

15. Cobalt (Co+2) transport via diffusion (extracellular to periplasm)
   Co2+ [extracellular space] <=> Co2+ [periplasm]
   Genes: WP_051532315.1

16. Copper (Cu+2) transport via diffusion (extracellular to periplasm)
   Cu2+ [extracellular space] <=> Cu2+ [periplasm]
   Genes: WP_051532315.1

17. Decanoate transport via diffusion (extracellular to periplasm)
   Decanoate (n-C10:0) [extracellular space] <=> Decanoate (n-C10:0) [periplasm]

18. Ethanol transport via diffusion (extracellular to periplasm)
   Ethanol [extracellular space] <=> Ethanol [periplasm]
   Genes: WP_051532315.1

19. Iron (II) transport via diffusion (extracellular to periplasm)
   Fe2+ [extracellular space] <=> Fe2+ [periplasm]
   Genes: WP_051532315.1

20. Iron (III) transport via diffusion (extracellular to periplasm)
   Fe3+ [extracellular space] <=> Fe3+ [periplasm]
   Genes: WP_051532315.1

21. Formate transport via diffusion (extracellular to periplasm)
   Formate [extracellular space] <=> Formate [periplasm]
   Genes: WP_051532315.1

22. Fumarate transport via diffusion (extracellular to periplasm)
   Fumarate [extracellular space] <=> Fumarate [periplasm]

23. Glycero-3-phosphoethanolamine transport via diffusion (extracellular to periplasm)
   Sn-Glycero-3-phosphoethanolamine [extracellular space] <=> Sn-Glycero-3-phosphoethanolamine [periplasm]

24. D-glucuronat transport via diffusion (extracellular to periplasm)
   D-Glucuronate [extracellular space] <=> D-Glucuronate [periplasm]
   Genes: WP_051532315.1

25. Glycine betaine transport via diffusion (extracellular to periplasm)
   Glycine betaine [extracellular space] <=> Glycine betaine [periplasm]

26. Glycerol transport via diffusion (extracellular to periplasm)
   Glycerol [extracellular space] <=> Glycerol [periplasm]
   Genes: WP_051532315.1

27. H2O transport via diffusion (extracellular to periplasm)
   H2O [extracellular space] <=> H2O [periplasm]
   Genes: WP_028358020.1 or WP_051532315.1 (can also be spontaneous)

28. Hydrogen transport via diffusion (extracellular to periplasm)
   H2 [extracellular space] <=> H2 [periplasm]
   Genes: WP_051532315.1

29. Proton transport via diffusion (extracellular to periplasm)
   H+ [extracellular space] <=> H+ [periplasm]
   Genes: WP_051532315.1

30. Hypoxanthine transport via diffusion (extracellular to periplasm)
   Hypoxanthine [extracellular space] <=> Hypoxanthine [periplasm]
   Genes: WP_051532315.1

31. L-isoleucine transport via diffusion (extracellular to periplasm)
   L-Isoleucine [extracellular space] <=> L-Isoleucine [periplasm]
   Genes: WP_051532315.1

32. Potassium transport via diffusion (extracellular to periplasm)
   Potassium [extracellular space] <=> Potassium [periplasm]
   Genes: WP_051532315.1

33. L-alanyl-L-glutamate transport via diffusion (extracellular to periplasm)
   L-alanine-L-glutamate [extracellular space] <=> L-alanine-L-glutamate [periplasm]

34. L-leucine transport via diffusion (extracellular to periplasm)
   L-Leucine [extracellular space] <=> L-Leucine [periplasm]
   Genes: WP_051532315.1

35. L-lysine transport via diffusion (extracellular to periplasm)
   L-Lysine [extracellular space] <=> L-Lysine [periplasm]
   Genes: WP_051532315.1

36. Methanol transport via diffusion (extracellular to periplasm)
   Methanol [extracellular space] <=> Methanol [periplasm]
   Genes: WP_051532315.1

37. Magnesium (Mg+2) transport via diffusion (extracellular to periplasm)
   Magnesium [extracellular space] <=> Magnesium [periplasm]
   Genes: WP_051532315.1

38. Manganese (Mn+2) transport via diffusion (extracellular to periplasm)
   Mn2+ [extracellular space] <=> Mn2+ [periplasm]
   Genes: WP_051532315.1

39. Molybdate transport via diffusion (extracellular to periplasm)
   Molybdate [extracellular space] <=> Molybdate [periplasm]
   Genes: WP_051532315.1

40. Nitrious oxide transport via diffusion (extracellular to periplasm)
   Nitrous oxide [extracellular space] <=> Nitrous oxide [periplasm]

41. Sodium transport via diffusion (extracellular to periplasm)
   Sodium [extracellular space] <=> Sodium [periplasm]
   Genes: WP_051532315.1

42. Ammonia transport via diffusion (extracellular to periplasm)
   Ammonium [extracellular space] <=> Ammonium [periplasm]
   Genes: WP_051532315.1 (can also be spontaneous)

43. Nickel transport via diffusion (extracellular to periplasm)
   Nickel [extracellular space] <=> Nickel [periplasm]
   Genes: WP_051532315.1

44. Nitrite transport via diffusion (extracellular to periplasm)
   Nitrite [extracellular space] <=> Nitrite [periplasm]
   Genes: WP_051532315.1

45. Nitrate transport via diffusion (extracellular to periplasm)
   Nitrate [extracellular space] <=> Nitrate [periplasm]
   Genes: WP_051532315.1

46. Oxaloacetate transport via diffusion extracellular to periplasm, EC 5.3.2.2
   Oxaloacetate [extracellular space] <=> Oxaloacetate [periplasm]

47. Octanoate transport via diffusion (extracellular to periplasm)
   Octanoate (n-C8:0) [extracellular space] <=> Octanoate (n-C8:0) [periplasm]

48. Ornithine transport via diffusion (extracellular to periplasm)
   Ornithine [extracellular space] <=> Ornithine [periplasm]

49. Orotate transport via diffusion (extracellular to periplasm)
   Orotate [extracellular space] <=> Orotate [periplasm]

50. L-phenylalanine transport via diffusion (extracellular to periplasm)
   L-Phenylalanine [extracellular space] <=> L-Phenylalanine [periplasm]

51. Phosphate transport via diffusion (extracellular to periplasm)
   Phosphate [extracellular space] <=> Phosphate [periplasm]
   Genes: WP_051532315.1

52. Propionate transport via diffusion
   Propionate (n-C3:0) [extracellular space] <=> Propionate (n-C3:0) [periplasm]
   Genes: WP_051532315.1

53. L-Prolinylglycine transport via diffusion (extracellular to periplasm)
   L-Prolinylglycine [extracellular space] <=> L-Prolinylglycine [periplasm]

54. Pyruvate transport via diffusion (extracellular to periplasm)
   Pyruvate [extracellular space] <=> Pyruvate [periplasm]
   Genes: WP_051532315.1

55. L-serine transport via diffusion (extracellular to periplasm)
   L-Serine [extracellular space] <=> L-Serine [periplasm]

56. Shikimate transport via diffusion (extracellular to periplasm)
   Shikimate [extracellular space] <=> Shikimate [periplasm]

57. Sulfite transport via diffusion (extracellular to periplasm)
   Sulfite [extracellular space] <=> Sulfite [periplasm]
   Genes: WP_051532315.1

58. Sulfate transport via diffusion (extracellular to periplasm)
   Sulfate [extracellular space] <=> Sulfate [periplasm]
   Genes: WP_051532315.1

59. Trimethylamine N-oxide transport via diffusion (extracellular to periplasm)
   Trimethylamine N-oxide [extracellular space] <=> Trimethylamine N-oxide [periplasm]

60. Trimethylamine transport via diffusion (extracellular to periplasm)
   Trimethylamine [extracellular space] <=> Trimethylamine [periplasm]

61. Trehalose transport via diffusion (extracellular to periplasm)
   Trehalose [extracellular space] <=> Trehalose [periplasm]

62. L-tryptophan transport via diffusion (extracellular to periplasm)
   L-Tryptophan [extracellular space] <=> L-Tryptophan [periplasm]

63. Thiosulfate transport via diffusion (extracellular to periplasm)
   Thiosulfate [extracellular space] <=> Thiosulfate [periplasm]
   Genes: WP_051532315.1

64. Uracil transport via diffusion (extracellular to periplasm)
   Uracil [extracellular space] <=> Uracil [periplasm]

65. L-valine transport via diffusion (extracellular to periplasm)
   L-Valine [extracellular space] <=> L-Valine [periplasm]
   Genes: WP_051532315.1

66. Zinc (Zn+2) transport via diffusion (extracellular to periplasm)
   Zinc [extracellular space] <=> Zinc [periplasm]
   Genes: WP_051532315.1

Genes: WP_051532315.1, WP_028358020.1

Subsystem: Transport, Outer Membrane Porin